MapMan bin: Cell cycle organisation > cytokinesis > phragmoplast microtubule organization > microtubule-associated protein (MAP65-3)
Species: Spirodela polyrhiza
Database: MapMan bin assignment (PLAZA 5.0)
Identifier: 13.4.3.5
Parent bin: Cell cycle organisation > cytokinesis > phragmoplast microtubule organization

Genes assigned to this bin (1):
- Spipo1G0074100
